Pectin degradation in Flavobacterium nackdongense

Class: Glycan metabolism. Proteins placed by automatic annotation (unreviewed entries).

Sub-pathway: 2-dehydro-3-deoxy-D-gluconate from pectin
Step 1 of 5: pectinesterase (EC 3.1.1.11). Genes: E1750_12210 (A0A4V1AH83)
  [(1->4)-alpha-D-galacturonosyl methyl ester](n) + n H2O = [(1->4)-alpha-D-galacturonosyl](n) + n methanol + n H(+) [RHEA:22380]
Step 4 of 5: 5-dehydro-4-deoxy-D-glucuronate isomerase (EC 5.3.1.17). Genes: kduI (E1750_13485, A0A4V1AGZ6)
  5-dehydro-4-deoxy-D-glucuronate = 3-deoxy-D-glycero-2,5-hexodiulosonate [RHEA:23896]
